FAD biosynthesis in Sulfurimonas marina

Class: Cofactor biosynthesis. Proteins placed by automatic annotation (unreviewed entries).

Sub-pathway: FAD from FMN
Step 1 of 1: FAD synthase (EC 2.7.7.2); riboflavin kinase (EC 2.7.1.26). Genes: FJR03_03940 (A0A7M1AU80)
  FMN + ATP + H(+) = FAD + diphosphate [RHEA:17237]
  riboflavin + ATP = FMN + ADP + H(+) [RHEA:14357]
